Organism: Winkia neuii. Proteins placed by automatic annotation (unreviewed entries).

Sub-pathway: L-glutamate 5-semialdehyde from L-glutamate
Step 1 of 2: glutamate 5-kinase (EC 2.7.2.11). Genes: proB (CYJ19_10620, A0A2I1IKK3)
  L-glutamate + ATP = L-glutamyl 5-phosphate + ADP [RHEA:14877]
Step 2 of 2: glutamate-5-semialdehyde dehydrogenase (EC 1.2.1.41). Genes: proA (CYJ19_10625, A0A2I1IKL1)
  L-glutamate 5-semialdehyde + phosphate + NADP(+) = L-glutamyl 5-phosphate + NADPH + H(+) [RHEA:19541]

Sub-pathway: L-proline from L-glutamate 5-semialdehyde
Step 1 of 1: pyrroline-5-carboxylate reductase (EC 1.5.1.2). Genes: proC (CYJ19_09950, A0A2I1IK81)
  L-proline + NADP(+) = (S)-1-pyrroline-5-carboxylate + NADPH + 2 H(+) [RHEA:14109]
  L-proline + NAD(+) = (S)-1-pyrroline-5-carboxylate + NADH + 2 H(+) [RHEA:14105]

Pathway: L-proline biosynthesis (amino-acid biosynthesis) in Winkia neuii.
